# Valine, leucine and isoleucine degradation - Shewanella halotolerans
KEGG pathway shao00280
Organism: Shewanella halotolerans (Prokaryotes > Bacteria > other Gammaproteobacteria > Shewanella)
Projected from a reference pathway through KEGG orthologs, so not all of it need apply to this organism.
Only part of this genome's gene assignments is listed here.
Class: Metabolism > Amino acid metabolism

Leucine degradation, leucine => acetoacetate + acetyl-CoA (module M00036, complete in this genome)
(1) L-Leucine <=> 4-Methyl-2-oxopentanoate. L-Leucine + 2-Oxoglutarate <=> 4-Methyl-2-oxopentanoate + L-Glutamate (R01090, EC 2.6.1.42). Catalysed by branched-chain amino acid aminotransferase: K0H81_01445, K0H81_01510.
(2) 4-Methyl-2-oxopentanoate + Enzyme N6-(lipoyl)lysine => [Dihydrolipoyllysine-residue (2-methylpropanoyl)transferase] S-(3-methylbutanoyl)dihydrolipoyllysine. 4-Methyl-2-oxopentanoate + Thiamin diphosphate <=> 3-Methyl-1-hydroxybutyl-ThPP + CO2 (R07601, EC 1.2.4.4). Catalysed by 2-oxoisovalerate dehydrogenase E1 component subunit alpha: K0H81_10110; 2-oxoisovalerate dehydrogenase E1 component subunit beta: K0H81_10105; 2-oxoisovalerate dehydrogenase E1 component: K0H81_15565. Then: 3-Methyl-1-hydroxybutyl-ThPP + Enzyme N6-(lipoyl)lysine <=> [Dihydrolipoyllysine-residue (2-methylpropanoyl)transferase] S-(3-methylbutanoyl)dihydrolipoyllysine + Thiamin diphosphate (R07602, EC 1.2.4.4). Catalysed by 2-oxoisovalerate dehydrogenase E1 component subunit alpha: K0H81_10110; 2-oxoisovalerate dehydrogenase E1 component subunit beta: K0H81_10105; 2-oxoisovalerate dehydrogenase E1 component: K0H81_15565.
(3) [Dihydrolipoyllysine-residue (2-methylpropanoyl)transferase] S-(3-methylbutanoyl)dihydrolipoyllysine => 3-Methylbutanoyl-CoA + Enzyme N6-(dihydrolipoyl)lysine. 3-Methylbutanoyl-CoA + Enzyme N6-(dihydrolipoyl)lysine <=> CoA + [Dihydrolipoyllysine-residue (2-methylpropanoyl)transferase] S-(3-methylbutanoyl)dihydrolipoyllysine (R04097, EC 2.3.1.168). Catalysed by 2-oxoisovalerate dehydrogenase E2 component (dihydrolipoyl transacylase): K0H81_10100.
(4) Enzyme N6-(dihydrolipoyl)lysine => Enzyme N6-(lipoyl)lysine. Enzyme N6-(dihydrolipoyl)lysine + NAD+ <=> Enzyme N6-(lipoyl)lysine + NADH + H+ (R07618, EC 1.8.1.4). Catalysed by dihydrolipoyl dehydrogenase: lpdA (K0H81_17845).
(5) From the product of step 3: 3-Methylbutanoyl-CoA => 3-Methylcrotonyl-CoA. 3-Methylbutanoyl-CoA + FAD <=> 3-Methylcrotonyl-CoA + FADH2 (R04095, EC 1.3.8.4, 1.3.8.7). Catalysed by acyl-CoA dehydrogenase: K0H81_05335; isovaleryl-CoA dehydrogenase: K0H81_06765.
(6) 3-Methylcrotonyl-CoA => 3-Methylglutaconyl-CoA. ATP + 3-Methylcrotonyl-CoA + HCO3- <=> ADP + Orthophosphate + 3-Methylglutaconyl-CoA (R04138, EC 6.4.1.4). Catalysed by 3-methylcrotonyl-CoA carboxylase alpha subunit: K0H81_06750; 3-methylcrotonyl-CoA carboxylase beta subunit: K0H81_06760.
(7) 3-Methylglutaconyl-CoA <=> (S)-3-Hydroxy-3-methylglutaryl-CoA. (S)-3-Hydroxy-3-methylglutaryl-CoA <=> 3-Methylglutaconyl-CoA + H2O (R02085, EC 4.2.1.18). Catalysed by methylglutaconyl-CoA hydratase: K0H81_06755.
(8) (S)-3-Hydroxy-3-methylglutaryl-CoA => Acetoacetate. (S)-3-Hydroxy-3-methylglutaryl-CoA <=> Acetyl-CoA + Acetoacetate (R01360, EC 4.1.3.4). Catalysed by hydroxymethylglutaryl-CoA lyase: K0H81_06745.

Further reactions
* L-Leucine <=> 4-Methyl-2-oxopentanoate. L-Leucine + H2O + NAD+ <=> 4-Methyl-2-oxopentanoate + Ammonia + NADH + H+ (R01088, EC 1.4.1.9). Catalysed by leucine dehydrogenase: K0H81_12075.
* 3-Methyl-2-oxobutanoic acid + Thiamin diphosphate => 2-Methyl-1-hydroxypropyl-ThPP. 3-Methyl-2-oxobutanoic acid + Thiamin diphosphate <=> 2-Methyl-1-hydroxypropyl-ThPP + CO2 (R07599, EC 1.2.4.4). Catalysed by 2-oxoisovalerate dehydrogenase E1 component subunit alpha: K0H81_10110; 2-oxoisovalerate dehydrogenase E1 component subunit beta: K0H81_10105; 2-oxoisovalerate dehydrogenase E1 component: K0H81_15565.
* 2-Methyl-1-hydroxypropyl-ThPP + Enzyme N6-(lipoyl)lysine <=> [Dihydrolipoyllysine-residue (2-methylpropanoyl)transferase] S-(2-methylpropanoyl)dihydrolipoyllysine + Thiamin diphosphate (R07600, EC 1.2.4.4). Catalysed by 2-oxoisovalerate dehydrogenase E1 component subunit alpha: K0H81_10110; 2-oxoisovalerate dehydrogenase E1 component subunit beta: K0H81_10105; 2-oxoisovalerate dehydrogenase E1 component: K0H81_15565.
* (S)-3-Methyl-2-oxopentanoic acid + Thiamin diphosphate => 2-Methyl-1-hydroxybutyl-ThPP. (S)-3-Methyl-2-oxopentanoic acid + Thiamin diphosphate <=> 2-Methyl-1-hydroxybutyl-ThPP + CO2 (R07603, EC 1.2.4.4). Catalysed by 2-oxoisovalerate dehydrogenase E1 component subunit alpha: K0H81_10110; 2-oxoisovalerate dehydrogenase E1 component subunit beta: K0H81_10105; 2-oxoisovalerate dehydrogenase E1 component: K0H81_15565.
* Enzyme N6-(lipoyl)lysine + 2-Methyl-1-hydroxybutyl-ThPP => [Dihydrolipoyllysine-residue (2-methylpropanoyl)transferase] S-(2-methylbutanoyl)dihydrolipoyllysine + Thiamin diphosphate. 2-Methyl-1-hydroxybutyl-ThPP + Enzyme N6-(lipoyl)lysine <=> [Dihydrolipoyllysine-residue (2-methylpropanoyl)transferase] S-(2-methylbutanoyl)dihydrolipoyllysine + Thiamin diphosphate (R07604, EC 1.2.4.4). Catalysed by 2-oxoisovalerate dehydrogenase E1 component subunit alpha: K0H81_10110; 2-oxoisovalerate dehydrogenase E1 component subunit beta: K0H81_10105; 2-oxoisovalerate dehydrogenase E1 component: K0H81_15565.
* [Dihydrolipoyllysine-residue (2-methylpropanoyl)transferase] S-(2-methylbutanoyl)dihydrolipoyllysine => (S)-2-Methylbutanoyl-CoA + Enzyme N6-(dihydrolipoyl)lysine. (S)-2-Methylbutanoyl-CoA + Enzyme N6-(dihydrolipoyl)lysine <=> CoA + [Dihydrolipoyllysine-residue (2-methylpropanoyl)transferase] S-(2-methylbutanoyl)dihydrolipoyllysine (R03174, EC 2.3.1.168). Catalysed by 2-oxoisovalerate dehydrogenase E2 component (dihydrolipoyl transacylase): K0H81_10100.
* (S)-2-Methylbutanoyl-CoA => 2-Methylbut-2-enoyl-CoA. (S)-2-Methylbutanoyl-CoA + Acceptor <=> 2-Methylbut-2-enoyl-CoA + Reduced acceptor (R03172, EC 1.3.8.7). Catalysed by acyl-CoA dehydrogenase: K0H81_05335.
* 2-Methylbut-2-enoyl-CoA => (2S,3S)-3-Hydroxy-2-methylbutanoyl-CoA. (2S,3S)-3-Hydroxy-2-methylbutanoyl-CoA <=> 2-Methylbut-2-enoyl-CoA + H2O (R04204, EC 4.2.1.17). Catalysed by 3-hydroxyacyl-CoA dehydrogenase / enoyl-CoA hydratase / 3-hydroxybutyryl-CoA epimerase: fadJ (K0H81_07520); 3-hydroxyacyl-CoA dehydrogenase / enoyl-CoA hydratase / 3-hydroxybutyryl-CoA epimerase / enoyl-CoA isomerase: fadB (K0H81_00090).
* (2S,3S)-3-Hydroxy-2-methylbutanoyl-CoA <=> 2-Methylacetoacetyl-CoA. (2S,3S)-3-Hydroxy-2-methylbutanoyl-CoA + NAD+ <=> 2-Methylacetoacetyl-CoA + NADH + H+ (R04203, EC 1.1.1.35). Catalysed by 3-hydroxyacyl-CoA dehydrogenase / enoyl-CoA hydratase / 3-hydroxybutyryl-CoA epimerase: fadJ; 3-hydroxyacyl-CoA dehydrogenase / enoyl-CoA hydratase / 3-hydroxybutyryl-CoA epimerase / enoyl-CoA isomerase: fadB.
* 2-Methylacetoacetyl-CoA => Propanoyl-CoA + Acetyl-CoA. Propanoyl-CoA + Acetyl-CoA <=> CoA + 2-Methylacetoacetyl-CoA (R00927, EC 2.3.1.16). Catalysed by acetyl-CoA acyltransferase: fadA (K0H81_00085), fadI (K0H81_07515).
* Acetyl-CoA <=> Acetoacetyl-CoA. 2 Acetyl-CoA <=> CoA + Acetoacetyl-CoA (R00238, EC 2.3.1.16, 2.3.1.9). Catalysed by acetyl-CoA C-acetyltransferase: K0H81_05345, K0H81_11510; acetyl-CoA acyltransferase: fadA, fadI.
* [Dihydrolipoyllysine-residue (2-methylpropanoyl)transferase] S-(2-methylpropanoyl)dihydrolipoyllysine => 2-Methylpropanoyl-CoA + Enzyme N6-(dihydrolipoyl)lysine. 2-Methylpropanoyl-CoA + Enzyme N6-(dihydrolipoyl)lysine <=> CoA + [Dihydrolipoyllysine-residue (2-methylpropanoyl)transferase] S-(2-methylpropanoyl)dihydrolipoyllysine (R02662, EC 2.3.1.168). Catalysed by 2-oxoisovalerate dehydrogenase E2 component (dihydrolipoyl transacylase): K0H81_10100.
* 2-Methylpropanoyl-CoA => 2-Methylprop-2-enoyl-CoA. 2-Methylpropanoyl-CoA + Acceptor <=> 2-Methylprop-2-enoyl-CoA + Reduced acceptor (R02661, EC 1.3.8.7). Catalysed by acyl-CoA dehydrogenase: K0H81_05335.
* 2-Methylprop-2-enoyl-CoA => (S)-3-Hydroxyisobutyryl-CoA. 2-Methylprop-2-enoyl-CoA + H2O <=> (S)-3-Hydroxyisobutyryl-CoA (R04224, EC 4.2.1.17). Catalysed by 3-hydroxyacyl-CoA dehydrogenase / enoyl-CoA hydratase / 3-hydroxybutyryl-CoA epimerase: fadJ; 3-hydroxyacyl-CoA dehydrogenase / enoyl-CoA hydratase / 3-hydroxybutyryl-CoA epimerase / enoyl-CoA isomerase: fadB.
* (S)-3-Hydroxyisobutyrate <=> (S)-Methylmalonate semialdehyde. (S)-3-Hydroxyisobutyrate + NAD+ <=> (S)-Methylmalonate semialdehyde + NADH + H+ (R05066, EC 1.1.1.31). Catalysed by 3-hydroxyisobutyrate dehydrogenase: mmsB (K0H81_11485).
* 3-Methylcrotonyl-CoA <=> 3-Hydroxyisovaleryl-CoA. 3-Hydroxyisovaleryl-CoA <=> 3-Methylcrotonyl-CoA + H2O (R04137, EC 4.2.1.17). Catalysed by 3-hydroxyacyl-CoA dehydrogenase / enoyl-CoA hydratase / 3-hydroxybutyryl-CoA epimerase: fadJ; 3-hydroxyacyl-CoA dehydrogenase / enoyl-CoA hydratase / 3-hydroxybutyryl-CoA epimerase / enoyl-CoA isomerase: fadB.
* Acetoacetate <=> Acetoacetyl-CoA. Succinyl-CoA + Acetoacetate <=> Succinate + Acetoacetyl-CoA (R00410, EC 2.8.3.5). Catalysed by 3-oxoacid CoA-transferase subunit A: K0H81_06740; 3-oxoacid CoA-transferase subunit B: K0H81_06735.
* L-Valine <=> 3-Methyl-2-oxobutanoic acid. L-Valine + 2-Oxoglutarate <=> 3-Methyl-2-oxobutanoic acid + L-Glutamate (R01214, EC 2.6.1.42). Catalysed by branched-chain amino acid aminotransferase: K0H81_01445, K0H81_01510.
* L-Valine <=> 3-Methyl-2-oxobutanoic acid. L-Valine + H2O + NAD+ <=> 3-Methyl-2-oxobutanoic acid + Ammonia + NADH + H+ (R01434, EC 1.4.1.9). Catalysed by leucine dehydrogenase: K0H81_12075.
* 2-Methyl-3-oxopropanoate => Propanoyl-CoA. 2-Methyl-3-oxopropanoate + CoA + NAD+ <=> Propanoyl-CoA + CO2 + NADH + H+ (R00922, EC 1.2.1.27). Catalysed by malonate-semialdehyde dehydrogenase (acetylating) / methylmalonate-semialdehyde dehydrogenase: K0H81_11505, K0H81_15240.
* L-Isoleucine <=> (S)-3-Methyl-2-oxopentanoic acid. L-Isoleucine + 2-Oxoglutarate <=> (S)-3-Methyl-2-oxopentanoic acid + L-Glutamate (R02199, EC 2.6.1.42). Catalysed by branched-chain amino acid aminotransferase: K0H81_01445, K0H81_01510.
* L-3-Aminoisobutanoate <=> (S)-Methylmalonate semialdehyde. L-Alanine + (S)-Methylmalonate semialdehyde <=> Pyruvate + L-3-Aminoisobutanoate (R04187, EC 2.6.1.18). Catalysed by beta-alanine--pyruvate transaminase: K0H81_15235.
* L-3-Aminoisobutanoate <=> (S)-Methylmalonate semialdehyde. L-3-Aminoisobutanoate + 2-Oxoglutarate <=> (S)-Methylmalonate semialdehyde + L-Glutamate (R04188, EC 2.6.1.22). Catalysed by 4-aminobutyrate aminotransferase / (S)-3-amino-2-methylpropionate transaminase / 5-aminovalerate transaminase: gabT (K0H81_16550).

Modules complete in this genome
* Leucine degradation, leucine => acetoacetate + acetyl-CoA (M00036)
